Organism: Thermosyntropha lipolytica DSM 11003. Proteins placed by automatic annotation (unreviewed entries).

Sub-pathway: XMP from xanthine
Step 1 of 1: xanthine phosphoribosyltransferase (EC 2.4.2.22). Genes: xpt (SAMN02745221_01975, A0A1M5R972)
  XMP + diphosphate = xanthine + 5-phospho-alpha-D-ribose 1-diphosphate [RHEA:10800]

Pathway: XMP biosynthesis via salvage pathway (purine metabolism) in Thermosyntropha lipolytica DSM 11003.
